Phosphatidylglycerol biosynthesis in Faecalibaculum rodentium

Class: Phospholipid metabolism. Proteins placed by automatic annotation (unreviewed entries).

Sub-pathway: phosphatidylglycerol from CDP-diacylglycerol
Step 1 of 2: CDP-diacylglycerol--glycerol-3-phosphate 1-phosphatidyltransferase (EC 2.7.8.5). Genes: AALO17_18880 (A0A140DWJ5)
  a CDP-1,2-diacyl-sn-glycerol + sn-glycerol 3-phosphate = a 1,2-diacyl-sn-glycero-3-phospho-(1'-sn-glycero-3'-phosphate) + CMP + H(+) [RHEA:12593]
